Glycerophospholipid metabolism in Bifidobacterium canis

Class: Membrane lipid metabolism. Proteins placed by automatic annotation (unreviewed entries).

Member: glycerol-3-phosphate dehydrogenase [NAD(P)(+)] (EC 1.1.1.94); glycerol-3-phosphate dehydrogenase (NAD(+)) (EC 1.1.1.8). Genes: gpsA (GSD1FS_0839, A0A7K1J4V0)
  sn-glycerol 3-phosphate + NAD(+) = dihydroxyacetone phosphate + NADH + H(+) [RHEA:11092]
  sn-glycerol 3-phosphate + NADP(+) = dihydroxyacetone phosphate + NADPH + H(+) [RHEA:11096]
